Organism: Virgibacillus salinus. Proteins placed by automatic annotation (unreviewed entries).

Sub-pathway: nicotinate D-ribonucleotide from nicotinate
Step 1 of 1: nicotinate phosphoribosyltransferase (EC 6.3.4.21); nicotinate-nucleotide diphosphorylase (carboxylating) (EC 2.4.2.19). Genes: SAMN05216231_1414 (A0A1H1AR12)
  5-phospho-alpha-D-ribose 1-diphosphate + nicotinate + ATP + H2O = nicotinate beta-D-ribonucleotide + ADP + phosphate + diphosphate [RHEA:36163]
  nicotinate beta-D-ribonucleotide + CO2 + diphosphate = quinolinate + 5-phospho-alpha-D-ribose 1-diphosphate + 2 H(+) [RHEA:12733]

Sub-pathway: deamido-NAD(+) from nicotinate D-ribonucleotide
Step 1 of 1: nicotinate-nucleotide adenylyltransferase (EC 2.7.7.18). Genes: nadD (SAMN05216231_1645, A0A1H1B7X1)
  nicotinate beta-D-ribonucleotide + ATP + H(+) = deamido-NAD(+) + diphosphate [RHEA:22860]

Sub-pathway: NAD(+) from deamido-NAD(+) (ammonia route)
Step 1 of 1: NAD(+) synthase (EC 6.3.1.5). Genes: nadE (SAMN05216231_1589, A0A1H1B3W2)
  deamido-NAD(+) + NH4(+) + ATP = AMP + diphosphate + NAD(+) + H(+) [RHEA:21188]

Sub-pathway: quinolinate from L-kynurenine
Step 2 of 3: kynureninase (EC 3.7.1.3). Genes: kynU (SAMN05216231_3605, A0A1H1GBE3)
  3-hydroxy-L-kynurenine + H2O = 3-hydroxyanthranilate + L-alanine + H(+) [RHEA:25143]
  L-kynurenine + H2O = anthranilate + L-alanine + H(+) [RHEA:16813]
Step 3 of 3: 3-hydroxyanthranilate 3,4-dioxygenase (EC 1.13.11.6). Genes: nbaC (SAMN05216231_3023, A0A1H1ES64)
  3-hydroxyanthranilate + O2 = (2Z,4Z)-2-amino-3-carboxymuconate 6-semialdehyde [RHEA:17953]

Pathway: NAD(+) biosynthesis (cofactor biosynthesis) in Virgibacillus salinus.
